# Traes_7DS_433704E8E targets (part 8 of 13)

Organism: Triticum aestivum
Source: PlantRegMap

Genes with the motif in their promoter, continued:
Traes_4AL_AC4724319, Traes_4AL_AD81E7D4B, Traes_4AL_ADE3588FA, Traes_4AL_AEA2964A5, Traes_4AL_AECA32B9B, Traes_4AL_AEEF11733, Traes_4AL_AF3BE0639, Traes_4AL_AFF15F2E5, Traes_4AL_B0ABF8863, Traes_4AL_B0B1A06D3, Traes_4AL_B174DBADB, Traes_4AL_B17E37C59, Traes_4AL_B2469EEA4, Traes_4AL_B3963A0E7, Traes_4AL_B4D64A274, Traes_4AL_B4D6FEA07, Traes_4AL_B555AD04F, Traes_4AL_B587AADD1, Traes_4AL_B616E1A74, Traes_4AL_B68D646B2, Traes_4AL_B6992AAA6, Traes_4AL_B6B127BFF, Traes_4AL_B6D3C0C78, Traes_4AL_B8A5D432E, Traes_4AL_B90EB7EDB,
Traes_4AL_B90EFBE3E, Traes_4AL_B94DFE59A, Traes_4AL_B9E73D52C, Traes_4AL_B9FA07247, Traes_4AL_BAB6D28F8, Traes_4AL_BB919E3D0, Traes_4AL_BBCC88533, Traes_4AL_BC16B7AE0, Traes_4AL_BC3EC33D9, Traes_4AL_BC704AB76, Traes_4AL_BDE58EA71, Traes_4AL_BE200647B, Traes_4AL_BE80FCB64, Traes_4AL_BF13412D4, Traes_4AL_BF2AC1022, Traes_4AL_BF363B1AC, Traes_4AL_BF396C0C4, Traes_4AL_C04AC0228, Traes_4AL_C05CDAE1A, Traes_4AL_C0AD625CC, Traes_4AL_C12F6C53D, Traes_4AL_C218680D9, Traes_4AL_C30406196, Traes_4AL_C35DFAE33, Traes_4AL_C43A8327A,
Traes_4AL_C5D0CF406, Traes_4AL_C5F1D9904, Traes_4AL_C6477BBAA, Traes_4AL_C77F4AD2A, Traes_4AL_C781BF843, Traes_4AL_C7E2BAF86, Traes_4AL_C863DCEDC, Traes_4AL_C8C085E08, Traes_4AL_C8C085E081, Traes_4AL_C8F8EA97C, Traes_4AL_C93A36B92, Traes_4AL_C9430F2A2, Traes_4AL_C9E141215, Traes_4AL_C9F401064, Traes_4AL_CA2EC7BFF1, Traes_4AL_CAA85DA5F, Traes_4AL_CAC1BA8FF, Traes_4AL_CB363FBCA, Traes_4AL_CB8D23679, Traes_4AL_CBBD3F409, Traes_4AL_CBF1CEA31, Traes_4AL_CCC78A9AB, Traes_4AL_CCCCAC4D0, Traes_4AL_CD55FD398, Traes_4AL_CF6A76C93,
Traes_4AL_CFA8649DA, Traes_4AL_CFEC9B74A, Traes_4AL_D00AB8CFA, Traes_4AL_D093FCB5F, Traes_4AL_D10A9E086, Traes_4AL_D1522E0AE, Traes_4AL_D168FBA58, Traes_4AL_D173BC8C9, Traes_4AL_D1EB3990D, Traes_4AL_D204D3BCA, Traes_4AL_D25430175, Traes_4AL_D261C146C, Traes_4AL_D273CCCC5, Traes_4AL_D288B9954, Traes_4AL_D3AD24DF3, Traes_4AL_D419309E5, Traes_4AL_D433BBB97, Traes_4AL_D4BC3C97A, Traes_4AL_D4BDE3DE7, Traes_4AL_D53883B0D, Traes_4AL_D591676E2, Traes_4AL_D5A87654A, Traes_4AL_D5CBCD6811, Traes_4AL_D60A39314, Traes_4AL_D68C91D54,
Traes_4AL_D6B61EC76, Traes_4AL_D70AE8BE9, Traes_4AL_D754DC960, Traes_4AL_D7615FE43, Traes_4AL_D7CEEBE8C, Traes_4AL_D8B519897, Traes_4AL_D8CCE0D2E, Traes_4AL_D971AF25D, Traes_4AL_D98315929, Traes_4AL_D98D91F71, Traes_4AL_DA2E8C68F, Traes_4AL_DA4353501, Traes_4AL_DAB5987E9, Traes_4AL_DAC0EEF77, Traes_4AL_DC1743E5E, Traes_4AL_DD1B27086, Traes_4AL_DD3610FC1, Traes_4AL_DDA45F040, Traes_4AL_DDA45F0401, Traes_4AL_DE5B25940, Traes_4AL_DEBD59C0C, Traes_4AL_DECF2895B, Traes_4AL_DED61AE35, Traes_4AL_DEDDEE2BB, Traes_4AL_DEF671AF7,
Traes_4AL_DF47C07FD, Traes_4AL_DF55853C2, Traes_4AL_DFFEABB2B, Traes_4AL_E2BAAEFF5, Traes_4AL_E38110453, Traes_4AL_E4358776D, Traes_4AL_E44957DDF, Traes_4AL_E47637735, Traes_4AL_E5490C0D0, Traes_4AL_E62F45D521, Traes_4AL_E6A24D82F, Traes_4AL_E6D679339, Traes_4AL_E6E8CCDCA, Traes_4AL_E73A37E81, Traes_4AL_E8EEC0D6E, Traes_4AL_E95E68A9C, Traes_4AL_EBC56E395, Traes_4AL_EC68387BA, Traes_4AL_ED4353F61, Traes_4AL_EE0B0770C, Traes_4AL_EFDF867AB, Traes_4AL_F0194B6CB, Traes_4AL_F26BE3ED7, Traes_4AL_F26BE3ED71, Traes_4AL_F321E08EA,
Traes_4AL_F415BFF34, Traes_4AL_F42D25A94, Traes_4AL_F4C83730F, Traes_4AL_F5F1DD3F0, Traes_4AL_F6BAD1FED, Traes_4AL_F734C08BB, Traes_4AL_F814B02F1, Traes_4AL_F8252CB1F, Traes_4AL_F900D312C, Traes_4AL_F94792B9A, Traes_4AL_F9A80D06F, Traes_4AL_FA94601FA, Traes_4AL_FABDF4EDA, Traes_4AL_FB048CAF5, Traes_4AL_FB3CE240C, Traes_4AL_FCF107EEE, Traes_4AL_FCF613DB7, Traes_4AL_FE06DB978, Traes_4AL_FE06DB9781, Traes_4AL_FFDF5CB01, Traes_4AL_FFFE889F0, Traes_4AS_0188B6C3C, Traes_4AS_024E8FAF4, Traes_4AS_03A679D8F, Traes_4AS_063A9B72A,
Traes_4AS_074CFEB54, Traes_4AS_0852A882E, Traes_4AS_091CDD198, Traes_4AS_0A6EA57C3, Traes_4AS_0A784420F, Traes_4AS_0AFA864E8, Traes_4AS_0DEC38A55, Traes_4AS_0E668DF0C, Traes_4AS_0FF98225C, Traes_4AS_11B397C14, Traes_4AS_145927471, Traes_4AS_147020D73, Traes_4AS_1658FFBB2, Traes_4AS_167FECEB8, Traes_4AS_16AEA8461, Traes_4AS_16C0B4A9F, Traes_4AS_17881114F, Traes_4AS_1798FE6D6, Traes_4AS_188F2E3D8, Traes_4AS_19ECAD6DD, Traes_4AS_1B7AB5653, Traes_4AS_1C63E8B90, Traes_4AS_1CDA71553, Traes_4AS_1D24D36C4, Traes_4AS_1E6024CAD,
Traes_4AS_1E6024CAD1, Traes_4AS_1E79E1072, Traes_4AS_2035C95B5, Traes_4AS_245D85DEA, Traes_4AS_2558D388E, Traes_4AS_276C3C522, Traes_4AS_27D390988, Traes_4AS_288A1FAE8, Traes_4AS_292B92C84, Traes_4AS_296775EE4, Traes_4AS_2970F3369, Traes_4AS_29B90F2D2, Traes_4AS_2C38A16A4, Traes_4AS_2CFCD8D62, Traes_4AS_2D88ED3F8, Traes_4AS_3255E67D0, Traes_4AS_34DFBA49B, Traes_4AS_3517E5EA1, Traes_4AS_357A85716, Traes_4AS_35D6F66B4, Traes_4AS_3698CBB71, Traes_4AS_36E4EA43D, Traes_4AS_37774211F, Traes_4AS_3927F0241, Traes_4AS_39E74A03A,
Traes_4AS_3A4B10ED4, Traes_4AS_3A59B23B6, Traes_4AS_3B6AE8442, Traes_4AS_3C1F8456C, Traes_4AS_3D18CD1F2, Traes_4AS_3E6A230A6, Traes_4AS_42EF96A71, Traes_4AS_4517F1EE9, Traes_4AS_45B3A61CD, Traes_4AS_45B416B25, Traes_4AS_4681DB61B, Traes_4AS_468D4AE46, Traes_4AS_46D587139, Traes_4AS_47278913B, Traes_4AS_48684D448, Traes_4AS_48EDC7F9B, Traes_4AS_4910E9FC0, Traes_4AS_4910E9FC01, Traes_4AS_4995E7289, Traes_4AS_49E073414, Traes_4AS_49FBFB97A, Traes_4AS_4A582A66D, Traes_4AS_4AF02549E, Traes_4AS_4B236E907, Traes_4AS_4C25DF6F4,
Traes_4AS_4C8DE9079, Traes_4AS_4CB4C153B, Traes_4AS_4DBAE983F, Traes_4AS_4EC8658B4, Traes_4AS_4F68E3B6B, Traes_4AS_513C1C166, Traes_4AS_51E722CF4, Traes_4AS_52E1DA341, Traes_4AS_553C18F16, Traes_4AS_5819FF8B5, Traes_4AS_5948AF2B5, Traes_4AS_59EF3B3A2, Traes_4AS_5C5799ED6, Traes_4AS_5E6DCF0BB, Traes_4AS_5EA46851F, Traes_4AS_5EEEFCF63, Traes_4AS_5F79508B8, Traes_4AS_6031C05BC, Traes_4AS_608FEB71B, Traes_4AS_61EEDA259, Traes_4AS_62FAEFE83, Traes_4AS_636DF8B4C, Traes_4AS_6411D2E1F, Traes_4AS_65DE6B91A, Traes_4AS_677C1A17A,
Traes_4AS_6875248F8, Traes_4AS_6A2EE5A91, Traes_4AS_6B1AEFACE, Traes_4AS_6B9C879AF, Traes_4AS_6C1B9424E, Traes_4AS_6C236D93D, Traes_4AS_6C3B8858F, Traes_4AS_6C6B346BA, Traes_4AS_6DA7ECA49, Traes_4AS_6DCD71C17, Traes_4AS_6E7C4CDB4, Traes_4AS_6E7C4CDB41, Traes_4AS_6F141F5E6, Traes_4AS_710B39988, Traes_4AS_71D646704, Traes_4AS_7358682F0, Traes_4AS_738E30DBD, Traes_4AS_7427141BD, Traes_4AS_745A8385E, Traes_4AS_749EC4A61, Traes_4AS_74EE1FD0E, Traes_4AS_7520725F7, Traes_4AS_7600732D9, Traes_4AS_77298075B, Traes_4AS_776375B2E,
Traes_4AS_78FDA0991, Traes_4AS_7A955D191, Traes_4AS_7C2F7C4F6, Traes_4AS_7C52D77B2, Traes_4AS_7C72912D0, Traes_4AS_7C9340F03, Traes_4AS_7FAF13F3B, Traes_4AS_7FB4CF5D7, Traes_4AS_84CE89EBD, Traes_4AS_869C9686E, Traes_4AS_88AF0FDF6, Traes_4AS_8A5A525A5, Traes_4AS_8A5B41C63, Traes_4AS_8AC85AB54, Traes_4AS_8BC8CEB0B, Traes_4AS_8C762B638, Traes_4AS_8D6311711, Traes_4AS_8D7CEBCE0, Traes_4AS_8E840E625, Traes_4AS_8F7EA0138, Traes_4AS_8F7EA01381, Traes_4AS_8F7EA01382, Traes_4AS_9089F11EC, Traes_4AS_928691B39, Traes_4AS_9414F63D7,
Traes_4AS_965FAB381, Traes_4AS_9662391A9, Traes_4AS_97A5D8F2B, Traes_4AS_9E4E24A67, Traes_4AS_9E9E5FD89, Traes_4AS_9ECDC8629, Traes_4AS_9F4E1225F, Traes_4AS_A14EE4E74, Traes_4AS_A254D5597, Traes_4AS_A2C22CACB, Traes_4AS_A31F05466, Traes_4AS_A32530635, Traes_4AS_A3AFAC88C, Traes_4AS_A4405219A, Traes_4AS_A50CAB21D, Traes_4AS_A6128FCF8, Traes_4AS_A65DDCD05, Traes_4AS_A69CCD4FD, Traes_4AS_A795672BE, Traes_4AS_AA4529E24, Traes_4AS_AB1EE500C, Traes_4AS_AB9088E9B, Traes_4AS_ADB5EAF21, Traes_4AS_AF461CAEF, Traes_4AS_AF7143BFC,
Traes_4AS_AF7143BFC1, Traes_4AS_B1DE7ABF8, Traes_4AS_B1E660CB6, Traes_4AS_B1E660CB61, Traes_4AS_B3105091C, Traes_4AS_B48EDA426, Traes_4AS_B4E9D81C4, Traes_4AS_B51EE7047, Traes_4AS_B523232F0, Traes_4AS_B5B84B6D1, Traes_4AS_B5D20D324, Traes_4AS_B97A404E2, Traes_4AS_BAF81FFF7, Traes_4AS_BB185944D, Traes_4AS_BBC136415, Traes_4AS_BBF51CA2E, Traes_4AS_BD60678B0, Traes_4AS_C0293567D, Traes_4AS_C09276564, Traes_4AS_C26858DB5, Traes_4AS_C34BBA0EB, Traes_4AS_C428C8B23, Traes_4AS_C7CBD4A47, Traes_4AS_C8375B5E7, Traes_4AS_C9430F2A2,
Traes_4AS_CB2C3850B, Traes_4AS_CB3F89616, Traes_4AS_CBBAA0282, Traes_4AS_CC68B38F5, Traes_4AS_CC68B38F51, Traes_4AS_CDDB1CE8E, Traes_4AS_CF611C732, Traes_4AS_D080DDBAA, Traes_4AS_D14F0A48B, Traes_4AS_D1FD82A44, Traes_4AS_D21392CCB, Traes_4AS_D31E69DB4, Traes_4AS_D35C2744B, Traes_4AS_D39A11850, Traes_4AS_D41EE7C74, Traes_4AS_D43EFA6C1, Traes_4AS_D4E532FEF, Traes_4AS_D533B306B, Traes_4AS_D55CA849B, Traes_4AS_D5B85A7FB, Traes_4AS_D5F8B2031, Traes_4AS_D601C6E01, Traes_4AS_D83CE355A, Traes_4AS_D93610E94, Traes_4AS_D9959802D,
Traes_4AS_DAF07B951, Traes_4AS_DD03900CB, Traes_4AS_DF967F224, Traes_4AS_E019A514C, Traes_4AS_E01B18DB6, Traes_4AS_E0F045938, Traes_4AS_E2D1D9E5D, Traes_4AS_E52C5D2A7, Traes_4AS_E54C88DDB, Traes_4AS_E58FD55B5, Traes_4AS_E60095431, Traes_4AS_E68E89AEC, Traes_4AS_E6FAE6933, Traes_4AS_E6FAE69331, Traes_4AS_E762593AD1, Traes_4AS_E78B72F20, Traes_4AS_E8F020056, Traes_4AS_E9BB26C26, Traes_4AS_EA15000ED, Traes_4AS_EB18E9A3D, Traes_4AS_EC3ECC462, Traes_4AS_EF5C93EB5, Traes_4AS_F0BE29CA6, Traes_4AS_F11702AE2, Traes_4AS_F28333B821,
Traes_4AS_F40BF689C, Traes_4AS_F4DBC3784, Traes_4AS_F71C13C9B, Traes_4AS_F8DB6475B, Traes_4AS_FA7E65184, Traes_4AS_FB7A0808F, Traes_4AS_FBBB407B9, Traes_4AS_FC5C0BA81, Traes_4AS_FD1BF59C6, Traes_4AS_FFF556D41, Traes_4BL_0039E7E62, Traes_4BL_0070A23BF, Traes_4BL_02A0E48EF, Traes_4BL_03EF0DD06, Traes_4BL_047C6F1E8, Traes_4BL_07723E334, Traes_4BL_07AF742E1, Traes_4BL_07CA05030, Traes_4BL_081108B7A, Traes_4BL_0880EC1ED, Traes_4BL_09186DE10, Traes_4BL_0940FC4BA, Traes_4BL_097C26EB0, Traes_4BL_097D9E8A8, Traes_4BL_09FC713DC,
Traes_4BL_0A390C78D, Traes_4BL_0A8199503, Traes_4BL_0B3145B8C, Traes_4BL_0B4CA1AD5, Traes_4BL_0B60436BB, Traes_4BL_0DE363839, Traes_4BL_0E0F2835C, Traes_4BL_0ED171DF5, Traes_4BL_0F8D63879, Traes_4BL_103767BF6, Traes_4BL_1045C3C7E, Traes_4BL_10608C067, Traes_4BL_12E89CEF4, Traes_4BL_1368C9146, Traes_4BL_14DF11A72, Traes_4BL_14E0D4AEE, Traes_4BL_15DBF043B, Traes_4BL_15F760668, Traes_4BL_171DEBE78, Traes_4BL_17421083C, Traes_4BL_18F96F08A, Traes_4BL_196BA9EF5, Traes_4BL_19F19CCC0, Traes_4BL_1A59E90E2, Traes_4BL_1A6408F51,
Traes_4BL_1B42FE023, Traes_4BL_1B824E6A2, Traes_4BL_1BE7F5B91, Traes_4BL_1C2617C3B, Traes_4BL_1DC0E1970, Traes_4BL_1F8C28870, Traes_4BL_1FEA56C34, Traes_4BL_1FEA56C341, Traes_4BL_202D66FCD, Traes_4BL_20E1038D7, Traes_4BL_2152C0D11, Traes_4BL_2357EC0CA, Traes_4BL_23840A326, Traes_4BL_26BBB083C, Traes_4BL_27330C1B8, Traes_4BL_274ADF557, Traes_4BL_27B9E4CE6, Traes_4BL_2847E4F04, Traes_4BL_285799134, Traes_4BL_2912E725F, Traes_4BL_291AB24E3, Traes_4BL_29D288B35, Traes_4BL_29D5AAF91, Traes_4BL_29D8171E0, Traes_4BL_2A47728EB,
Traes_4BL_2B69C3037, Traes_4BL_2C38E2846, Traes_4BL_2C839830E, Traes_4BL_2D0FA827C1, Traes_4BL_2D34597CF, Traes_4BL_2DC69E686, Traes_4BL_2DCE41036, Traes_4BL_2EA94D721, Traes_4BL_3000DF312, Traes_4BL_30DAAFF6A, Traes_4BL_320232276, Traes_4BL_335FA152B, Traes_4BL_362225B2C, Traes_4BL_3791C8582, Traes_4BL_389DABB9B, Traes_4BL_38FBC4467, Traes_4BL_3A819B961, Traes_4BL_3A8D63A20, Traes_4BL_3B66BEC98, Traes_4BL_3B7A98FD6, Traes_4BL_3BB53D481, Traes_4BL_3C1C91A9C, Traes_4BL_3C28FA35B, Traes_4BL_3CB948310, Traes_4BL_3D1E5E834,
Traes_4BL_3D4AEBD47, Traes_4BL_3E65ACF2B, Traes_4BL_3EFFEDE44, Traes_4BL_416DA8A03, Traes_4BL_42305EC28, Traes_4BL_42EEB1AAD, Traes_4BL_436DEEBD7, Traes_4BL_439640B19, Traes_4BL_43DBB710B, Traes_4BL_44AB1802E, Traes_4BL_44CCF5998, Traes_4BL_45B4B5AE2, Traes_4BL_46AF42528, Traes_4BL_46BE39DD3, Traes_4BL_4C6830129, Traes_4BL_4CDA94F8D, Traes_4BL_4D49C13C4, Traes_4BL_4E798449D, Traes_4BL_4F2FC2100, Traes_4BL_4F98945E3, Traes_4BL_507C53073, Traes_4BL_5091DE58E, Traes_4BL_518630DDF, Traes_4BL_527FF3DD8, Traes_4BL_5286697EE,
Traes_4BL_52E0F4F0C, Traes_4BL_52F044A40, Traes_4BL_5370E1E38, Traes_4BL_53D8405B8, Traes_4BL_5470DA786, Traes_4BL_54D7F5BEB, Traes_4BL_54FCE9100, Traes_4BL_55C73D353, Traes_4BL_56845B461, Traes_4BL_576D0D6B9, Traes_4BL_5772B51B8, Traes_4BL_58958C7B9, Traes_4BL_58D8AC69C, Traes_4BL_5910480FE, Traes_4BL_596FE9C04, Traes_4BL_59A5C63B0, Traes_4BL_5A9E8170F, Traes_4BL_5AC40608D, Traes_4BL_5B2B1465F, Traes_4BL_5BE83382A, Traes_4BL_5BF9E693A, Traes_4BL_5CDA3ED9E, Traes_4BL_5DC1FA83D, Traes_4BL_5E09B89F5, Traes_4BL_5E2FCB943,
Traes_4BL_5E43759A4, Traes_4BL_606BED645, Traes_4BL_6260FBCD6, Traes_4BL_63129F6EA, Traes_4BL_639DA8A26, Traes_4BL_63E59C0EE, Traes_4BL_64CA7E17F, Traes_4BL_65A10E831, Traes_4BL_65AB61144, Traes_4BL_65B83C77D, Traes_4BL_673C68118, Traes_4BL_674E6B910, Traes_4BL_6806F5A87, Traes_4BL_68E094E3F, Traes_4BL_693C5364D, Traes_4BL_6ABA3FD7B, Traes_4BL_6C0BB25D1, Traes_4BL_6C165957B, Traes_4BL_6CBFA2771, Traes_4BL_6D4C892E4, Traes_4BL_6D714F995, Traes_4BL_6D8564E44, Traes_4BL_6F265221C, Traes_4BL_6FB96C6FD, Traes_4BL_701A1200E,
Traes_4BL_701AFFB1C, Traes_4BL_71257BF9C, Traes_4BL_718342997, Traes_4BL_719E8771D, Traes_4BL_71E35BBC1, Traes_4BL_73C7B8662, Traes_4BL_7441A85D3, Traes_4BL_7514715171, Traes_4BL_760143D11, Traes_4BL_760B2B3C8, Traes_4BL_762F09E09, Traes_4BL_78C84E85A, Traes_4BL_78DD63002, Traes_4BL_7932496B3, Traes_4BL_7978912CA, Traes_4BL_79DD01E22, Traes_4BL_7D9CFE63D, Traes_4BL_7DA2E017F, Traes_4BL_7DF486CA4, Traes_4BL_7E7AA4C63, Traes_4BL_7F70E06E1, Traes_4BL_7FF8CB2B4, Traes_4BL_80C8C7E8F, Traes_4BL_810660334, Traes_4BL_83302D21A,
Traes_4BL_840A609C1, Traes_4BL_84545B3BC, Traes_4BL_84961FD37, Traes_4BL_84AF7ABD3, Traes_4BL_8539D8961, Traes_4BL_85FA0FC2C, Traes_4BL_865FD6CB3, Traes_4BL_866AD4CAB, Traes_4BL_86941BB78, Traes_4BL_8981249AA, Traes_4BL_89CE41009, Traes_4BL_8A499EBA9, Traes_4BL_8BD1B62C8, Traes_4BL_8CD051A5F, Traes_4BL_8D44C3C97, Traes_4BL_8DB26173C, Traes_4BL_8DFEB9631, Traes_4BL_8E66BC373, Traes_4BL_8F005532B, Traes_4BL_8F2D39ABB, Traes_4BL_8F74B076C, Traes_4BL_8FD2DD629, Traes_4BL_90B17241E, Traes_4BL_90C56578D, Traes_4BL_91271B91E,
Traes_4BL_9169413D4, Traes_4BL_941E7DE4D, Traes_4BL_94E9EF2D2, Traes_4BL_95197062C, Traes_4BL_9631B886A, Traes_4BL_96686D10D, Traes_4BL_96AB539DC, Traes_4BL_96D26EBE3, Traes_4BL_96E367077, Traes_4BL_9717C3023, Traes_4BL_973E6500E, Traes_4BL_9859F0705, Traes_4BL_9886073D5, Traes_4BL_9ADF4589F, Traes_4BL_9B1FD32C6, Traes_4BL_9BB5A2541, Traes_4BL_9D54CA527, Traes_4BL_9EF8EA39E, Traes_4BL_A0A0E8D56, Traes_4BL_A25367D68, Traes_4BL_A289962F6, Traes_4BL_A289962F61, Traes_4BL_A33060036, Traes_4BL_A45693D2E, Traes_4BL_A5672448D,
Traes_4BL_A5E366742, Traes_4BL_A7C76FFE4, Traes_4BL_A7EB1D5BE, Traes_4BL_A8CC870BE, Traes_4BL_AAB16ED8A, Traes_4BL_AB8D36BF4, Traes_4BL_AB994752F, Traes_4BL_ABC469DEE, Traes_4BL_ACC8ED9AA, Traes_4BL_ACC8ED9AA1, Traes_4BL_ADA8D2693, Traes_4BL_AE61A838A, Traes_4BL_AF74BC98E, Traes_4BL_B093E5C43, Traes_4BL_B0D7BDA71, Traes_4BL_B25B3CE48, Traes_4BL_B25B3CE481, Traes_4BL_B29BCA160, Traes_4BL_B29BCA1601, Traes_4BL_B2C3C5616, Traes_4BL_B3A1B8342, Traes_4BL_B4F048033, Traes_4BL_B6F405E47, Traes_4BL_B9D1E9C99, Traes_4BL_BA2E3A17E,
Traes_4BL_BAD655381, Traes_4BL_BB500A981, Traes_4BL_BC43D1D05, Traes_4BL_BCC3FB7E7, Traes_4BL_BD339F30B, Traes_4BL_BDE789ACE, Traes_4BL_BE1548AB4, Traes_4BL_BE2FDB2CD, Traes_4BL_BF6E8B5D6, Traes_4BL_C0B164097, Traes_4BL_C14D8FA9B1, Traes_4BL_C1B7AC45F, Traes_4BL_C1C42A8B6, Traes_4BL_C1CC46DE6, Traes_4BL_C24DE1555, Traes_4BL_C2B1D30BD, Traes_4BL_C2CC32FC6, Traes_4BL_C2D358ED7, Traes_4BL_C31F68A42, Traes_4BL_C4A35201C, Traes_4BL_C509F7002, Traes_4BL_C5C94B24F, Traes_4BL_C62EB55A7, Traes_4BL_C69F7958D, Traes_4BL_C73920853,
Traes_4BL_C75166A06, Traes_4BL_C7E9FC18A, Traes_4BL_C82E91F37, Traes_4BL_C84C7B1C7, Traes_4BL_C973C017F, Traes_4BL_CA245E443, Traes_4BL_CA75218B5, Traes_4BL_CB7BBC8A1, Traes_4BL_CC2A8D056, Traes_4BL_CC83B2B88, Traes_4BL_CC848A2F6, Traes_4BL_CC8E15D8A, Traes_4BL_CCF058D02, Traes_4BL_CD3D0F2B4, Traes_4BL_CD4828EAF, Traes_4BL_CDCFB216C, Traes_4BL_CDF98F11F, Traes_4BL_CF3E56FCD, Traes_4BL_CF4451CAA, Traes_4BL_CFD682460, Traes_4BL_D08D5FFB5, Traes_4BL_D24E19232, Traes_4BL_D2E80031E, Traes_4BL_D30754659, Traes_4BL_D3A9ED55E,
Traes_4BL_D4065CF2F, Traes_4BL_D44ACD58E, Traes_4BL_D5099E761, Traes_4BL_D59363360, Traes_4BL_D5F98BD71, Traes_4BL_D6FE75715, Traes_4BL_D70458F54, Traes_4BL_D78247059, Traes_4BL_D79F55700, Traes_4BL_D86C06089, Traes_4BL_D86C060891, Traes_4BL_D9101E13F, Traes_4BL_D92C1DF15, Traes_4BL_D98E5FD58, Traes_4BL_D9B657630, Traes_4BL_D9E97AA3B, Traes_4BL_DA1CE6B1A, Traes_4BL_DA589CFD7, Traes_4BL_DA8EB84A0, Traes_4BL_DC4681BD8, Traes_4BL_DD1D5D5EF, Traes_4BL_DE3B7E915, Traes_4BL_DE8D7904E, Traes_4BL_DE8F6E229, Traes_4BL_DF15F7986,
Traes_4BL_DFD8B778D, Traes_4BL_E04C8BB89, Traes_4BL_E10E27E27, Traes_4BL_E186EF346, Traes_4BL_E1DF1CCC3, Traes_4BL_E35969C6B, Traes_4BL_E3D645379, Traes_4BL_E3EC59A72, Traes_4BL_E3F18AE5F, Traes_4BL_E4F29BBBC, Traes_4BL_E567A3F8A, Traes_4BL_E73D35257, Traes_4BL_E74923982, Traes_4BL_E7A3776D6, Traes_4BL_E7AEF1DDB, Traes_4BL_E8455EAE4, Traes_4BL_E866AB876, Traes_4BL_E9D7F2B00, Traes_4BL_EB421721D, Traes_4BL_EBB5D0D50, Traes_4BL_ED7853AD9, Traes_4BL_EE748D578, Traes_4BL_EECF8705C, Traes_4BL_F15D3655D, Traes_4BL_F37C90CB8,
Traes_4BL_F42F809FF, Traes_4BL_F4C2C6B29, Traes_4BL_F51BD6B41, Traes_4BL_F68753702, Traes_4BL_F6A0E1CCB, Traes_4BL_F7A02A7FD, Traes_4BL_F7ADB6D0E, Traes_4BL_F7CF2B1D4, Traes_4BL_F8C1990BA, Traes_4BL_FA316B2E4, Traes_4BL_FB935AD6C, Traes_4BL_FBA9B0C69, Traes_4BL_FBCD190E5, Traes_4BL_FDBA21967, Traes_4BL_FF651AB7D, Traes_4BL_FFCC0CF00, Traes_4BS_0063457D6, Traes_4BS_00FD10033, Traes_4BS_0262E62A7, Traes_4BS_02C28E638, Traes_4BS_0307B74B2, Traes_4BS_04CFBA13E, Traes_4BS_05FDB34F4, Traes_4BS_06DC8C269, Traes_4BS_071E8AD4C,
Traes_4BS_072D800EB, Traes_4BS_07577A882, Traes_4BS_07991BDEB, Traes_4BS_0804C6782, Traes_4BS_081F0E7CA, Traes_4BS_08D68724D, Traes_4BS_095DC0EB9, Traes_4BS_097C26EB0, Traes_4BS_0B76BC2BB, Traes_4BS_0CBFE3380, Traes_4BS_0D2EA290D, Traes_4BS_0E164F5D8, Traes_4BS_0E71E135D, Traes_4BS_0EFD1120D, Traes_4BS_0EFF3C2EA, Traes_4BS_1207AFDD0, Traes_4BS_12DCC4C9C, Traes_4BS_1353DC700, Traes_4BS_13566D854, Traes_4BS_13963DD3D, Traes_4BS_15214E5A9, Traes_4BS_15D725904, Traes_4BS_16D02FC1F, Traes_4BS_1706C4B88, Traes_4BS_170D314D9,
Traes_4BS_17861F122, Traes_4BS_17B59D7B7, Traes_4BS_1801EEDFC, Traes_4BS_1AFBFA03C, Traes_4BS_1D0369514, Traes_4BS_1D85ABB56, Traes_4BS_1DCF82CB7, Traes_4BS_1F1DD916C, Traes_4BS_204FA4763, Traes_4BS_207791115, Traes_4BS_2099D1B93, Traes_4BS_20BE06923, Traes_4BS_2164C4D4C, Traes_4BS_2410AF6D9, Traes_4BS_246DF1F56, Traes_4BS_253B1C28D, Traes_4BS_2564C6F4D, Traes_4BS_25A1B3A9A, Traes_4BS_260FE6F1B, Traes_4BS_26E36A86A, Traes_4BS_27217AD61, Traes_4BS_2878C3ED9, Traes_4BS_288EDB690, Traes_4BS_2966F5332, Traes_4BS_2A7D13468,
Traes_4BS_2BDEF5A53, Traes_4BS_2DED67429, Traes_4BS_2E70D3C9E, Traes_4BS_2EE4988CD, Traes_4BS_2EF28EDA6, Traes_4BS_2F7CA2DBD, Traes_4BS_2F9F9656E, Traes_4BS_304E73D69, Traes_4BS_32FB321AE, Traes_4BS_339EA5B27, Traes_4BS_3409CDE1E, Traes_4BS_342A62CE6, Traes_4BS_357C0D12B, Traes_4BS_35F8C45F6, Traes_4BS_363B081EB, Traes_4BS_375EF1D15, Traes_4BS_389EFB38F, Traes_4BS_39C7CFCD2, Traes_4BS_3A6977062, Traes_4BS_3ADAEFD0D, Traes_4BS_3C8D8EC4C, Traes_4BS_3DB087DC8, Traes_4BS_40BB74FDF, Traes_4BS_40C405125, Traes_4BS_4248F8A2B,
Traes_4BS_43A032806, Traes_4BS_43BFC7653, Traes_4BS_47D724CC1, Traes_4BS_481E26C44, Traes_4BS_48D6F717D, Traes_4BS_49F12ED80, Traes_4BS_4AD56C4F8, Traes_4BS_4D478F6B3, Traes_4BS_4FA650E55, Traes_4BS_502916E76, Traes_4BS_50E4477F9, Traes_4BS_5153E65D2, Traes_4BS_526B62D26, Traes_4BS_52C600E49, Traes_4BS_56252C30D, Traes_4BS_568C0A9C9, Traes_4BS_575CA08AA, Traes_4BS_57C731C4D, Traes_4BS_57F165BB1, Traes_4BS_58D2AD554, Traes_4BS_59D17E23D, Traes_4BS_59F3F68D1, Traes_4BS_5C8EBCEB8, Traes_4BS_5CBD849D0, Traes_4BS_5D003F350,
Traes_4BS_5D41A789A, Traes_4BS_5E18AC12B, Traes_4BS_5EADF9A57, Traes_4BS_5EC01BC81, Traes_4BS_5FEDA4D70, Traes_4BS_6067314D4, Traes_4BS_61A38B6BA, Traes_4BS_626302BD2, Traes_4BS_626E24EB7, Traes_4BS_633B95A5C, Traes_4BS_6592C8BFB, Traes_4BS_65C232BF0, Traes_4BS_674C570B5, Traes_4BS_68EB4B5DA, Traes_4BS_691474F5B, Traes_4BS_6A4AC84DB, Traes_4BS_6BADFE896, Traes_4BS_6C8C96440, Traes_4BS_6D714F995, Traes_4BS_6D9FC4E57, Traes_4BS_6DF35BC79, Traes_4BS_6E1F2D12C, Traes_4BS_6F265221C, Traes_4BS_7055CB8FA, Traes_4BS_707DB2E5E,
Traes_4BS_70EF0373B, Traes_4BS_71F1DD8F1, Traes_4BS_72649D6C3, Traes_4BS_735FABFEE, Traes_4BS_75D8206D0, Traes_4BS_76F773B8A, Traes_4BS_77F5E1A28, Traes_4BS_77F7DD5D3, Traes_4BS_78BF31566, Traes_4BS_79679D156, Traes_4BS_7A57F7E62, Traes_4BS_7A7699CF1, Traes_4BS_7ADAB9E95, Traes_4BS_7B0B44BCE, Traes_4BS_7B61E08FC, Traes_4BS_7D6136FEC, Traes_4BS_7DA498F76, Traes_4BS_7F31CC8A1, Traes_4BS_7F9ED09A6, Traes_4BS_7FBA51DE5, Traes_4BS_829218458, Traes_4BS_848DC99B5, Traes_4BS_84F2FB1CF, Traes_4BS_85441D6F7, Traes_4BS_85552E6ED,
Traes_4BS_86704D746, Traes_4BS_86704D7461, Traes_4BS_86B854BD3, Traes_4BS_86CF1C4C6, Traes_4BS_8A3624C6A, Traes_4BS_8A3624C6A1, Traes_4BS_8B1CC4B8C, Traes_4BS_8B93BC3E5, Traes_4BS_8C4CE6CA0, Traes_4BS_8C6ADCEDA, Traes_4BS_8D508569E, Traes_4BS_8EA8E7D5D, Traes_4BS_8FCFA9245, Traes_4BS_90A45EF03, Traes_4BS_90E7AB48B, Traes_4BS_915D484FE, Traes_4BS_929E7B27B, Traes_4BS_93E76D6AE, Traes_4BS_94CA610E9, Traes_4BS_9630E26BA, Traes_4BS_96AE357C6, Traes_4BS_96BD83721, Traes_4BS_973D1B453, Traes_4BS_979B49D1A, Traes_4BS_97B8F7D82,
Traes_4BS_987FBC376, Traes_4BS_98BEA1986, Traes_4BS_9928BD91A, Traes_4BS_9940A14C1, Traes_4BS_99FE51365, Traes_4BS_9CF0B2235, Traes_4BS_9D357D2E0, Traes_4BS_9DA03B95D1, Traes_4BS_9DB7DC375, Traes_4BS_9E371CAC8, Traes_4BS_9E371CAC81, Traes_4BS_9E3DC85E4, Traes_4BS_9EB135CC8, Traes_4BS_9EF72B0BA, Traes_4BS_9F03438D0, Traes_4BS_9F3A928B7, Traes_4BS_9F5613FBB, Traes_4BS_A1EB3B55C, Traes_4BS_A2C177155, Traes_4BS_A2EE12A55, Traes_4BS_A36683431, Traes_4BS_A37887801, Traes_4BS_A3CD816EA, Traes_4BS_A401D7087, Traes_4BS_A435E6D76,
Traes_4BS_A4C015264, Traes_4BS_A53F8B91F, Traes_4BS_A570DA5F2, Traes_4BS_A63200F27, Traes_4BS_A64DC0FAD, Traes_4BS_A6580A2A2, Traes_4BS_A971C000D, Traes_4BS_AAB62F089, Traes_4BS_ACD70539F, Traes_4BS_ACFFEDC35, Traes_4BS_AD4D5EABC, Traes_4BS_AD68F1484, Traes_4BS_ADB6672F0, Traes_4BS_AE037BE90, Traes_4BS_AEEA8250C, Traes_4BS_AEF298836, Traes_4BS_AEFD589AD, Traes_4BS_AF7E1097C, Traes_4BS_B03ACA63D, Traes_4BS_B03ACA63D1, Traes_4BS_B10C50512, Traes_4BS_B1EA37669, Traes_4BS_B2497F675, Traes_4BS_B36D53E8B, Traes_4BS_B386725C0,
Traes_4BS_B4E081148, Traes_4BS_B5519C4BF, Traes_4BS_B7995D60A, Traes_4BS_B7F411B07, Traes_4BS_B80C7A1FE, Traes_4BS_B835EB7F8, Traes_4BS_B913FA70A, Traes_4BS_B9D1E9C99, Traes_4BS_BA4139B0D, Traes_4BS_BB26E5EE1, Traes_4BS_BB8191175, Traes_4BS_BD7AF055E, Traes_4BS_BE761A604, Traes_4BS_BE77F8640, Traes_4BS_BF4E1D29E, Traes_4BS_C06E93A05, Traes_4BS_C13087C5D, Traes_4BS_C2D738209, Traes_4BS_C50CA2B4C, Traes_4BS_C5754B642, Traes_4BS_C66F3A22A, Traes_4BS_C6D5E25DA, Traes_4BS_C81FF7679, Traes_4BS_C8E3B2EFA, Traes_4BS_C90B4605B,
Traes_4BS_C94A8CDA2, Traes_4BS_C94D97F08, Traes_4BS_C991EEFCA, Traes_4BS_C9DB42895, Traes_4BS_CA0F01ABD, Traes_4BS_CA5BAEA4C, Traes_4BS_CAEB4EC73, Traes_4BS_CBBA8D8D1, Traes_4BS_CC0473112, Traes_4BS_CCC3DD357, Traes_4BS_CDB1B1097, Traes_4BS_CE839571B, Traes_4BS_CF5BA0988, Traes_4BS_CFA4CBA43, Traes_4BS_D04090806, Traes_4BS_D0A3A08A01, Traes_4BS_D101406C0, Traes_4BS_D2841A74E, Traes_4BS_D2F0025CE, Traes_4BS_D33A94422, Traes_4BS_D3F4E15A0, Traes_4BS_D5C6F016C, Traes_4BS_D5FACEFF91, Traes_4BS_D744B7C6A, Traes_4BS_D7FFE9283,
Traes_4BS_D83C91064, Traes_4BS_D84A33C1A, Traes_4BS_D8BE6CE75, Traes_4BS_D9C942644, Traes_4BS_DA552798D, Traes_4BS_DB311A01B1, Traes_4BS_DBB8EB93F, Traes_4BS_DBD0417B2, Traes_4BS_DCA6E2BE0, Traes_4BS_DF0E51C30, Traes_4BS_DF475741D, Traes_4BS_E0095277E, Traes_4BS_E01447688, Traes_4BS_E03C44596, Traes_4BS_E134497CD, Traes_4BS_E17A35753, Traes_4BS_E2C224610, Traes_4BS_E367B8791, Traes_4BS_E3EC59A72, Traes_4BS_E40B9CFCA, Traes_4BS_E4A6170E2, Traes_4BS_E4C21B153, Traes_4BS_E636A3A3E, Traes_4BS_E69434D60, Traes_4BS_E6E48BD2A,
Traes_4BS_E72254AFA, Traes_4BS_E79CB87B7, Traes_4BS_E7CF77360, Traes_4BS_E81DFDC5A, Traes_4BS_E85B59834, Traes_4BS_E87EF45DC, Traes_4BS_EB86765F7, Traes_4BS_EBA462C3F, Traes_4BS_ED0E0E8CC, Traes_4BS_EE7B661C1, Traes_4BS_EE927A47A, Traes_4BS_EEF0FE73E, Traes_4BS_EF4F939D1, Traes_4BS_EF67F6008, Traes_4BS_F16D85EE3, Traes_4BS_F1E3E59FF, Traes_4BS_F2522401C, Traes_4BS_F33D018DA, Traes_4BS_F353167BD, Traes_4BS_F38624284, Traes_4BS_F3C84BC95, Traes_4BS_F49851200, Traes_4BS_F49948B7B, Traes_4BS_F5042D336, Traes_4BS_F574D01D6,
Traes_4BS_F5C8786C6, Traes_4BS_F6EE1E42D, Traes_4BS_F8C30B1DD, Traes_4BS_F8FD35831, Traes_4BS_FD9468964, Traes_4BS_FF3F5B3C51, Traes_4BS_FFA687FA8, Traes_4BS_FFA9D6D63, Traes_4DL_0075CCAD9, Traes_4DL_00E3A86ED, Traes_4DL_018609759, Traes_4DL_01D4F574A, Traes_4DL_036EB9067, Traes_4DL_037B0E131, Traes_4DL_041C07862, Traes_4DL_056EBD3F1, Traes_4DL_058C3C05C, Traes_4DL_07C7ADEDF, Traes_4DL_0809F81DA, Traes_4DL_0913AEE2D, Traes_4DL_09F7B3F5C, Traes_4DL_0A4481BE1, Traes_4DL_0A6DA8929, Traes_4DL_0AB8B32BF, Traes_4DL_0BECD8A49,
Traes_4DL_0C9B29739, Traes_4DL_0CB42BFD6, Traes_4DL_0E34DFAA4, Traes_4DL_0EAC388F6, Traes_4DL_0ED84805B, Traes_4DL_0F8654495, Traes_4DL_1005826D8, Traes_4DL_1182FEFC9, Traes_4DL_11DB5BE38, Traes_4DL_1234201D1, Traes_4DL_12D926DB7, Traes_4DL_13D0713D4, Traes_4DL_1422E9ADF, Traes_4DL_1567DB528, Traes_4DL_15C81179A, Traes_4DL_15F16EE22, Traes_4DL_16B57D9D8, Traes_4DL_170090746, Traes_4DL_1797B7457, Traes_4DL_19127BBC1, Traes_4DL_19236866D, Traes_4DL_19DC0CA31, Traes_4DL_1A16D63C2, Traes_4DL_1AAF724AA1, Traes_4DL_1B0F4214D
